# Insect hormone biosynthesis - Daktulosphaira vitifoliae (grape phylloxera)
KEGG pathway dvt00981
Organism: Daktulosphaira vitifoliae (grape phylloxera) (Eukaryotes > Animals > Insects > other Insecta)
Projected from a reference pathway through KEGG orthologs, so not all of it need apply to this organism.
Class: Metabolism > Metabolism of terpenoids and polyketides

Juvenile hormone biosynthesis, insects, farnesyl-PP => juvenile hormone III (module M01047, partly present)
1. trans,trans-Farnesyl diphosphate => (2E,6E)-Farnesol. Reaction R08144. No gene is listed for this step.
2. (2E,6E)-Farnesol => 2-trans,6-trans-Farnesal. (2E,6E)-Farnesol + NADP+ <=> 2-trans,6-trans-Farnesal + NADPH + H+ (R03264, EC 1.1.1.216). Catalysed by NADP+-dependent farnesol dehydrogenase: 126895799, 126895801, 126895802.
3. 2-trans,6-trans-Farnesal => Farnesoic acid. 2-trans,6-trans-Farnesal + NAD+ + H2O <=> Farnesoic acid + NADH + H+ (R08146, EC 1.2.1.3). Catalysed by aldehyde dehydrogenase (NAD+): 126901475, 126901476, 126901478, Aldh (126903228).
4. Farnesoic acid => Methyl farnesoate. Farnesoic acid + S-Adenosyl-L-methionine <=> Methyl farnesoate + S-Adenosyl-L-homocysteine (R08147, EC 2.1.1.325). Catalysed by juvenile hormone-III synthase: 126895645, 126895646, 126895647.
5. Methyl farnesoate => Juvenile hormone III. Methyl farnesoate + [Reduced NADPH---hemoprotein reductase] + Oxygen <=> Juvenile hormone III + [Oxidized NADPH---hemoprotein reductase] + H2O (R08148, EC 1.14.14.127). Catalysed by methyl farnesoate epoxidase / farnesoate epoxidase: 126894530.
6. From the product of step 3: Farnesoic acid => Juvenile hormone III acid. Farnesoic acid + [Reduced NADPH---hemoprotein reductase] + Oxygen <=> Juvenile hormone III acid + [Oxidized NADPH---hemoprotein reductase] + H2O (R10925, EC 1.14.14.128). Catalysed by methyl farnesoate epoxidase / farnesoate epoxidase: 126894530.
7. Juvenile hormone III acid => Juvenile hormone III. Juvenile hormone III acid + S-Adenosyl-L-methionine <=> Juvenile hormone III + S-Adenosyl-L-homocysteine (R08151, EC 2.1.1.325). Catalysed by juvenile hormone-III synthase: 126895645, 126895646, 126895647.

Molting hormone biosynthesis, insects, 2,22,25-trideoxyecdysone => ecdysone => 20-hydroxyecdysone (module M01013, partly present)
1. 2,22,25-Trideoxyecdysone => 2,22-Dideoxyecdysone. Reaction R08133. No gene is listed for this step.
2. 2,22-Dideoxyecdysone => 2-Deoxyecdysone. 2,22-Dideoxyecdysone + Oxygen + 2 Reduced adrenal ferredoxin + 2 H+ <=> 2-Deoxyecdysone + 2 Oxidized adrenal ferredoxin + H2O (R08134, EC 1.14.15.44). Catalysed by 3-dehydro-2,22-dideoxyecdysone 22-hydroxylase: 126906333.
3. 2-Deoxyecdysone <=> Ecdysone (R08135, EC 1.14.-.-). Catalysed by ecdysteroid 2-hydroxylase: sad (126900622).
4. Ecdysone => 20-Hydroxyecdysone. Ecdysone + Reduced acceptor + Oxygen <=> 20-Hydroxyecdysone + Acceptor + H2O (R02374, EC 1.14.99.22). Catalysed by ecdysone 20-monooxygenase: shd (126902450).

Further reactions
* Juvenile hormone III => Juvenile hormone III acid. Juvenile hormone III + H2O <=> Juvenile hormone III acid + Methanol (R08149, EC 3.1.1.59). Catalysed by juvenile-hormone esterase: 126900232, 126900235, 126904457, 126910303.
* (10S)-Juvenile hormone III diol => (10S)-Juvenile hormone III acid diol. (10S)-Juvenile hormone III diol + H2O <=> (10S)-Juvenile hormone III acid diol + Methanol (R08150, EC 3.1.1.59). Catalysed by juvenile-hormone esterase: 126900232, 126900235, 126904457, 126910303.
* 20-Hydroxyecdysone <=> 20,26-Dihydroxyecdysone (R08143, EC 1.14.-.-). Catalysed by 26-hydroxylase: 126903337, 126903338.
* Cholesterol => 7-Dehydrocholesterol. Cholesterol + Oxygen + NADH + H+ <=> 7-Dehydrocholesterol + NAD+ + 2 H2O (R11007, EC 1.14.19.21). Catalysed by cholesterol 7-desaturase: nvd (126895184).
* 7-Dehydrocholesterol <=> 14alpha-Hydroxy-5beta-cholest-7-ene-3,6-dione (R08132). Catalysed by cytochrome P450 family 307 subfamily A: 126895177, 126895179.
* 2,22-Dideoxy-3-dehydroecdysone => 3-Dehydro-2-deoxyecdysone. 2,22-Dideoxy-3-dehydroecdysone + Oxygen + 2 Reduced adrenal ferredoxin + 2 H+ <=> 3-Dehydro-2-deoxyecdysone + 2 Oxidized adrenal ferredoxin + H2O (R08138, EC 1.14.15.44). Catalysed by 3-dehydro-2,22-dideoxyecdysone 22-hydroxylase: 126906333.
* 3-Dehydro-2-deoxyecdysone <=> 3-Dehydroecdysone (R08139, EC 1.14.-.-). Catalysed by ecdysteroid 2-hydroxylase: sad.
* Cholesterol => 7-Dehydrocholesterol. Cholesterol + Oxygen + NADPH + H+ <=> 7-Dehydrocholesterol + NADP+ + 2 H2O (R11008, EC 1.14.19.21). Catalysed by cholesterol 7-desaturase: nvd.
